A KEGG organism pathway
Organism: Thermococcus kodakarensis (Prokaryotes > Archaea > Methanobacteriota > Thermococcus)
Derived from the reference map by orthology, which does not show that the pathway is active here.

Interactions and regulation (reference wiring, genes placed by orthology)
* Key: -> activation, -| inhibition, => induced expression, =| repressed expression, --- binding, -+- dissociation, ..> indirect effect, -/- lost interaction, ... state change.
* TK2118 [moaD]/TK1065 [moaD] --- TK2117 [moeB]
* TK2118 [moaD]/TK1065 [moaD] -> TK2115 [MOCS2B]

Genes
* TK2115: molybdopterin converting factor [K03635; EC 2.8.1.12]
* TK2225: molybdenum cofactor biosynthesis protein A [K03639; EC 4.1.99.22]
* TK2118: molybdopterin converting factor [K03636]
* TK1065: molybdopterin converting factor [K03636]
* TK2117: molybdenum cofactor biosynthesis protein MoeB [K21029; EC 2.7.7.80]
* TK0354: molybdenum cofactor biosynthesis protein C [K03637; EC 4.6.1.17]
* TK0544: molybdenum cofactor biosynthesis protein B [K03638; EC 2.7.7.75]
* TK0366: ThiI-related protein [K03151; EC 2.8.1.4]
* TK0368: Thiamine biosynthesis protein ThiI [K03151; EC 2.8.1.4]
* TK1093: sulfur transfer protein involved in thiamine biosynthesis [K03154]

This pathway is Sulfur relay system - Thermococcus kodakarensis.
KEGG pathway tko04122
Class: Genetic Information Processing > Folding, sorting and degradation

Ubiquitin and ubiquitin-like proteins (Ubls) are signalling messengers that control many cellular functions, such as cell proliferation, apoptosis, and DNA repair. It is suggested that Ub-protein modification evolved from prokaryotic sulfurtransfer systems. Molybdenum cofactor (Moco) and thiamin are sulfur-containing cofactors whose biosynthesis includes a key sulfur transfer step that uses unique sulfur carrier proteins, MoaD and ThiS. Ubiquitin, MoaD, and ThiS are all structurally related proteins whose C-termini are activated through adenylation by homologous E1-like enzymes. s2T biosynthesis may share similar chemistry with Moco and thiamin synthesis. In Saccharomyces cerevisiae, Urm1 and Uba4 function as part of a ubl protein conjugation system, though they have sequence homology to bacterial sulfur-transfer enzymes and the ability to function in sulfur transfer.
